Pathway: Amino sugar and nucleotide sugar metabolism - Mycolicibacterium neoaurum NRRL B-3805
KEGG pathway myn00520
Organism: Mycolicibacterium neoaurum NRRL B-3805 (Prokaryotes > Bacteria > Actinomycetota > Mycolicibacterium)
The steps and any description are KEGG's general ones. This genome's genes are matched to them by orthology.
Class: Metabolism > Glycan biosynthesis and metabolism

UDP-MurNAc biosynthesis, Fru-6P => UDP-MurNAc (module M00995, complete in this genome):
Step 1: D-Fructose 6-phosphate => D-Glucosamine 6-phosphate. L-Glutamine + D-Fructose 6-phosphate <=> L-Glutamate + D-Glucosamine 6-phosphate (R00768, EC 2.6.1.16). Catalysed by glutamine---fructose-6-phosphate transaminase (isomerizing): MyAD_07190, MyAD_23985.
Step 2: D-Glucosamine 6-phosphate <=> alpha-D-Glucosamine 1-phosphate. alpha-D-Glucosamine 1-phosphate <=> D-Glucosamine 6-phosphate (R02060, EC 5.4.2.10). Catalysed by phosphoglucosamine mutase: MyAD_07160.
Step 3: alpha-D-Glucosamine 1-phosphate => N-Acetyl-alpha-D-glucosamine 1-phosphate. Acetyl-CoA + alpha-D-Glucosamine 1-phosphate <=> CoA + N-Acetyl-alpha-D-glucosamine 1-phosphate (R05332, EC 2.3.1.157). Catalysed by bifunctional UDP-N-acetylglucosamine pyrophosphorylase / glucosamine-1-phosphate N-acetyltransferase: glmU (MyAD_21685).
Step 4: N-Acetyl-alpha-D-glucosamine 1-phosphate => UDP-N-acetyl-alpha-D-glucosamine. UTP + N-Acetyl-alpha-D-glucosamine 1-phosphate <=> Diphosphate + UDP-N-acetyl-alpha-D-glucosamine (R00416, EC 2.7.7.23). Catalysed by bifunctional UDP-N-acetylglucosamine pyrophosphorylase / glucosamine-1-phosphate N-acetyltransferase: glmU.
Step 5: UDP-N-acetyl-alpha-D-glucosamine => UDP-N-acetyl-3-(1-carboxyvinyl)-D-glucosamine. Phosphoenolpyruvate + UDP-N-acetyl-alpha-D-glucosamine <=> UDP-N-acetyl-3-(1-carboxyvinyl)-D-glucosamine + Orthophosphate (R00660, EC 2.5.1.7). Catalysed by UDP-N-acetylglucosamine 1-carboxyvinyltransferase: MyAD_19785.
Step 6: UDP-N-acetyl-3-(1-carboxyvinyl)-D-glucosamine => UDP-N-acetylmuramate. UDP-N-acetylmuramate + NAD+ <=> UDP-N-acetyl-3-(1-carboxyvinyl)-D-glucosamine + NADH + H+ (R03191, EC 1.3.1.98). Catalysed by UDP-N-acetylmuramate dehydrogenase: murB (MyAD_05260). Alternatively: UDP-N-acetylmuramate + NADP+ <=> UDP-N-acetyl-3-(1-carboxyvinyl)-D-glucosamine + NADPH + H+ (R03192, EC 1.3.1.98). Catalysed by UDP-N-acetylmuramate dehydrogenase: murB.

UDP-Glc biosynthesis, Glc => UDP-Glc (module M00549, complete in this genome):
Step 1: alpha-D-Glucose => alpha-D-Glucose 6-phosphate. ATP + alpha-D-Glucose <=> ADP + alpha-D-Glucose 6-phosphate (R01786, EC 2.7.1.2). Catalysed by glucokinase: MyAD_06300. Alternatively: Polyphosphate + alpha-D-Glucose <=> Polyphosphate + alpha-D-Glucose 6-phosphate (R02189, EC 2.7.1.63). Catalysed by polyphosphate glucokinase: MyAD_11845.
Step 2: alpha-D-Glucose 6-phosphate <=> D-Glucose 1-phosphate. D-Glucose 1-phosphate <=> alpha-D-Glucose 6-phosphate (R00959, EC 5.4.2.2). Catalysed by phosphoglucomutase: MyAD_09770.
Step 3: D-Glucose 1-phosphate <=> UDP-glucose. UTP + D-Glucose 1-phosphate <=> Diphosphate + UDP-glucose (R00289, EC 2.7.7.9). Catalysed by UTP--glucose-1-phosphate uridylyltransferase: MyAD_21930.

GDP-Man biosynthesis, Fru-6P => GDP-Man (module M01000, complete in this genome):
Step 1: D-Fructose 6-phosphate <=> D-Mannose 6-phosphate. D-Mannose 6-phosphate <=> D-Fructose 6-phosphate (R00772, EC 5.3.1.8). Catalysed by mannose-6-phosphate isomerase: MyAD_08310.
Step 2: D-Mannose 6-phosphate <=> D-Mannose 1-phosphate (R01818, EC 5.4.2.8). Catalysed by phosphomannomutase: MyAD_07860, manB (MyAD_08300).
Step 3: D-Mannose 1-phosphate <=> GDP-mannose. GTP + D-Mannose 1-phosphate <=> Diphosphate + GDP-mannose (R00885, EC 2.7.7.13). Catalysed by mannose-1-phosphate guanylyltransferase: MyAD_08265.

UDP-Galf biosynthesis, UDP-Glc => UDP-Galf (module M01004, complete in this genome):
Step 1: UDP-glucose <=> UDP-alpha-D-galactose (R00291, EC 5.1.3.2). Catalysed by UDP-glucose 4-epimerase: MyAD_05340, MyAD_23965, MyAD_24730.
Step 2: UDP-alpha-D-galactose <=> UDP-alpha-D-galactofuranose (R00505, EC 5.4.99.9). Catalysed by UDP-galactopyranose mutase: MyAD_00455.

Further reactions:
  UDP-glucose => UDP-glucuronate. UDP-glucose + H2O + 2 NAD+ <=> UDP-glucuronate + 2 NADH + 2 H+ (R00286, EC 1.1.1.22). Catalysed by UDPglucose 6-dehydrogenase: MyAD_13395, MyAD_23870.
  D-Glucosamine 6-phosphate => D-Fructose 6-phosphate. D-Glucosamine 6-phosphate + H2O <=> D-Fructose 6-phosphate + Ammonia (R00765, EC 3.5.99.6). Catalysed by glucosamine-6-phosphate deaminase: MyAD_02495, MyAD_09710.
  N-Acetyl-D-glucosamine 6-phosphate => D-Glucosamine 6-phosphate. N-Acetyl-D-glucosamine 6-phosphate + H2O <=> D-Glucosamine 6-phosphate + Acetate (R02059, EC 3.5.1.25). Catalysed by N-acetylglucosamine-6-phosphate deacetylase: MyAD_09715.
  N-Acetyl-D-glucosamine => N-Acetyl-D-glucosamine 6-phosphate. Protein N(pi)-phospho-L-histidine + N-Acetyl-D-glucosamine <=> Protein histidine + N-Acetyl-D-glucosamine 6-phosphate (R05199, EC 2.7.1.193). Catalysed by sugar PTS system EIIA component: MyAD_09705; N-acetylglucosamine PTS system EIICBA or EIICB component: MyAD_09700.
  Chitobiose => N-Acetyl-D-glucosamine. Chitobiose + H2O <=> 2 N-Acetyl-D-glucosamine (R00022, EC 3.2.1.52). Catalysed by beta-N-acetylhexosaminidase: MyAD_02935.
  N-Acetylmuramate => N-Acetylmuramic acid 6-phosphate. N-Acetylmuramate + Protein N(pi)-phospho-L-histidine <=> N-Acetylmuramic acid 6-phosphate + Protein histidine (R08559, EC 2.7.1.192). Catalysed by sugar PTS system EIIA component: MyAD_09705.
  alpha-D-Glucose 6-phosphate <=> beta-D-Fructose 6-phosphate (R02740, EC 5.3.1.9). Catalysed by glucose-6-phosphate isomerase: MyAD_22120.
  alpha-D-Glucose 6-phosphate <=> D-Fructose 6-phosphate (R13199, EC 5.3.1.9). Catalysed by glucose-6-phosphate isomerase: MyAD_22120.
  D-Glucose 1-phosphate <=> ADP-glucose. ATP + D-Glucose 1-phosphate <=> Diphosphate + ADP-glucose (R00948, EC 2.7.7.27). Catalysed by glucose-1-phosphate adenylyltransferase: MyAD_20390.
  D-Glucose 1-phosphate => dTDP-glucose. dTTP + D-Glucose 1-phosphate <=> Diphosphate + dTDP-glucose (R02328, EC 2.7.7.24). Catalysed by glucose-1-phosphate thymidylyltransferase: MyAD_04225, MyAD_06170.
  UDP-L-arabinose <=> UDP-L-arabinofuranose (R09009, EC 5.4.99.9). Catalysed by UDP-galactopyranose mutase: MyAD_00455.
  GDP-mannose => GDP-D-mannuronate. GDP-mannose + H2O + 2 NAD+ <=> GDP-D-mannuronate + 2 NADH + 2 H+ (R00880, EC 1.1.1.132). Catalysed by GDP-mannose 6-dehydrogenase: MyAD_23925.
  D-Glucose => alpha-D-Glucose 6-phosphate. Protein N(pi)-phospho-L-histidine + D-Glucose <=> Protein histidine + alpha-D-Glucose 6-phosphate (R02738, EC 2.7.1.199). Catalysed by sugar PTS system EIIA component: MyAD_09705.

Compounds on the reference map, across all species:
UDP-glucose; D-Glucose; UDP-N-acetyl-alpha-D-glucosamine; UDP-alpha-D-galactose; D-Fructose 6-phosphate; D-Fructose; GDP-mannose; D-Glucose 1-phosphate; N-Acetyl-D-glucosamine; D-Mannose; UDP-glucuronate; D-Xylose; UDP-D-xylose; D-Glucuronate; UDP-N-acetyl-D-galactosamine; D-Arabinose; L-Arabinose; alpha-D-Glucose; D-Mannose 6-phosphate; GDP-L-fucose; D-Glucosamine; D-Galacturonate; D-Glucosamine 6-phosphate; N-Acetyl-D-glucosamine 6-phosphate; GDP-glucose; alpha-D-Galactose 1-phosphate; Chitin; ADP-glucose; CDP-glucose; UDP-D-galacturonate; D-Mannose 1-phosphate; N-Acetyl-D-mannosamine; alpha-D-Glucose 6-phosphate; Pectin; Chitosan; dTDP-glucose; UDP-L-arabinose; GDP-D-mannuronate; alpha-D-Galactose; L-Fucose; UDP-N-acetylmuramate; N-Acetyl-D-galactosamine; UDP-N-acetyl-D-mannosamine; UDP-apiose; Chitobiose; D-Galactosamine; GDP-L-galactose; 1,4-beta-D-Xylan; Arabinan; N-Acetylmuramate; L-Fucose 1-phosphate; UDP-alpha-D-galactofuranose; alpha-D-Xylose 1-phosphate; beta-L-Arabinose 1-phosphate; 1-Phospho-alpha-D-galacturonate; N-Acetyl-D-mannosamine 6-phosphate; N-Acetyl-alpha-D-glucosamine 1-phosphate; UDP-N-acetyl-3-(1-carboxyvinyl)-D-glucosamine; D-Glucuronate 1-phosphate; D-Glucosaminide; alpha-D-Glucosamine 1-phosphate; N-Acetyl-D-galactosamine 6-phosphate; D-Galactosamine 6-phosphate; UDP-6-sulfoquinovose; GDP-L-gulose; alpha-D-Arabinopyranose 1-phosphate; N-Acetylmuramic acid 6-phosphate; GDP-D-arabinopyranose; N-Acetyl-alpha-D-galactosamine 1-phosphate; UDP-L-arabinofuranose; 1,6-Anhydro-N-acetyl-beta-muramate; N-Acetylmuramic acid alpha-1-phosphate; alpha-D-Galactosamine 1-phosphate

Modules complete in this genome:
  UDP-Glc biosynthesis, Glc => UDP-Glc (M00549)
  UDP-GlcNAc biosynthesis, prokaryotes, Fru-6P => UDP-GlcNAc (M00909)
  UDP-MurNAc biosynthesis, Fru-6P => UDP-MurNAc (M00995)
  UDP-Galf biosynthesis, UDP-Glc => UDP-Galf (M01004)
  GDP-Man biosynthesis, Fru-6P => GDP-Man (M01000)

Related pathways:
  Glycolysis / Gluconeogenesis; Pentose and glucuronate interconversions; Fructose and mannose metabolism; Galactose metabolism; Ascorbate and aldarate metabolism; Starch and sucrose metabolism; Streptomycin biosynthesis; Polyketide sugar unit biosynthesis; Acarbose and validamycin biosynthesis; Biosynthesis of various nucleotide sugars; Peptidoglycan biosynthesis
